A KEGG organism pathway
Organism: Ignatzschineria rhizosphaerae (Prokaryotes > Bacteria > other Gammaproteobacteria > Ignatzschineria)
Derived from the reference map by orthology, which does not show that the pathway is active here.
Only part of this genome's gene assignments is listed here.

Reaction sequence 1 (genes listed for only part of it):
(1) GTP => 2,5-Diamino-6-(5-phospho-D-ribosylamino)pyrimidin-4(3H)-one. GTP + 4 H2O <=> Formate + 2,5-Diamino-6-(5-phospho-D-ribosylamino)pyrimidin-4(3H)-one + 2 Orthophosphate (R00425, EC 3.5.4.25). Catalysed by 3,4-dihydroxy 2-butanone 4-phosphate synthase / GTP cyclohydrolase II: ribB (MMG00_04845).
(2) 2,5-Diamino-6-(5-phospho-D-ribosylamino)pyrimidin-4(3H)-one => 5-Amino-6-(5'-phosphoribosylamino)uracil. 2,5-Diamino-6-(5-phospho-D-ribosylamino)pyrimidin-4(3H)-one + H2O <=> 5-Amino-6-(5'-phosphoribosylamino)uracil + Ammonia (R03459, EC 3.5.4.26). Catalysed by diaminohydroxyphosphoribosylaminopyrimidine deaminase / 5-amino-6-(5-phosphoribosylamino)uracil reductase: ribD (MMG00_04855).
(3) 5-Amino-6-(5'-phosphoribosylamino)uracil => 5-Amino-6-(5'-phospho-D-ribitylamino)uracil. 5-Amino-6-(5'-phospho-D-ribitylamino)uracil + NADP+ <=> 5-Amino-6-(5'-phosphoribosylamino)uracil + NADPH + H+ (R03458, EC 1.1.1.193). Catalysed by diaminohydroxyphosphoribosylaminopyrimidine deaminase / 5-amino-6-(5-phosphoribosylamino)uracil reductase: ribD.
(4) 5-Amino-6-(5'-phospho-D-ribitylamino)uracil => 5-Amino-6-(1-D-ribitylamino)uracil. Reaction R07280.
(5) New starting compound: D-Ribulose 5-phosphate => L-3,4-Dihydroxybutan-2-one 4-phosphate. D-Ribulose 5-phosphate <=> L-3,4-Dihydroxybutan-2-one 4-phosphate + Formate (R07281, EC 4.1.99.12). Catalysed by 3,4-dihydroxy 2-butanone 4-phosphate synthase / GTP cyclohydrolase II: ribB.
(6) 5-Amino-6-(1-D-ribitylamino)uracil + L-3,4-Dihydroxybutan-2-one 4-phosphate => 6,7-Dimethyl-8-(D-ribityl)lumazine. 5-Amino-6-(1-D-ribitylamino)uracil + L-3,4-Dihydroxybutan-2-one 4-phosphate <=> 6,7-Dimethyl-8-(D-ribityl)lumazine + 2 H2O + Orthophosphate (R04457, EC 2.5.1.78). Catalysed by 6,7-dimethyl-8-ribityllumazine synthase: ribE (MMG00_04840).
(7) 6,7-Dimethyl-8-(D-ribityl)lumazine => Riboflavin. 2 6,7-Dimethyl-8-(D-ribityl)lumazine <=> Riboflavin + 5-Amino-6-(1-D-ribitylamino)uracil (R00066, EC 2.5.1.9). Catalysed by riboflavin synthase: MMG00_04850.
(8) Riboflavin => FMN. ATP + Riboflavin <=> ADP + FMN (R00549, EC 2.7.1.26). Catalysed by riboflavin kinase / FMN adenylyltransferase: ribF (MMG00_08550).
(9) FMN => FAD. ATP + FMN <=> Diphosphate + FAD (R00161, EC 2.7.7.2). Catalysed by riboflavin kinase / FMN adenylyltransferase: ribF.

Further reactions:
* FMN => Reduced FMN. Reduced FMN + NAD+ <=> FMN + NADH + H+ (R05705, EC 1.5.1.36). Catalysed by flavin reductase (NADH): MMG00_03800; 4-hydroxyphenylacetate 3-hydroxylase, reductase component: MMG00_11015.
* Dimethylallyl phosphate + Reduced FMN => Prenylated FMNH2. Dimethylallyl phosphate + Reduced FMN <=> Prenylated FMNH2 + Orthophosphate (R11225, EC 2.5.1.129). Catalysed by flavin prenyltransferase: MMG00_01450.
* FMN => Reduced FMN. Reduced FMN + NADP+ <=> FMN + NADPH + H+ (R05706, EC 1.5.1.38). Catalysed by FMN reductase: MMG00_06005.
* Riboflavin => Reduced riboflavin. Reduced riboflavin + NAD+ <=> Riboflavin + NADH + H+ (R09750, EC 1.5.1.36). Catalysed by flavin reductase (NADH): MMG00_03800; 4-hydroxyphenylacetate 3-hydroxylase, reductase component: MMG00_11015.
* FAD => FADH2. FADH2 + NAD+ <=> FAD + NADH + H+ (R09748, EC 1.5.1.36). Catalysed by flavin reductase (NADH): MMG00_03800; 4-hydroxyphenylacetate 3-hydroxylase, reductase component: MMG00_11015.
* Dimethylallyl diphosphate => Dimethylallyl phosphate. Dimethylallyl diphosphate + H2O <=> Dimethylallyl phosphate + Orthophosphate (R12896, EC 3.6.1.-). Catalysed by ADP-ribose diphosphatase: MMG00_00430.
* Prenol => Dimethylallyl phosphate. Prenol + ATP <=> Dimethylallyl phosphate + ADP (R12897, EC 2.7.1.-). Catalysed by hydroxyethylthiazole kinase: thiM (MMG00_05305).

Name of this pathway: Riboflavin metabolism - Ignatzschineria rhizosphaerae
KEGG pathway ign00740
Class: Metabolism > Metabolism of cofactors and vitamins
